KDO(2)-lipid A biosynthesis in Mesorhizobium tianshanense

Class: Glycolipid biosynthesis. Proteins placed by automatic annotation (unreviewed entries).

Other members. Genes: IQ26_05589 (A0A562N6L2), acpP (IQ26_04398, A0A562NHM0)
